Organism: Quercus lobata
Source: MapMan bin assignment (PLAZA 5.0)

Regulatory factor (1):
- FLU (Tetratricopeptide repeat (TPR)-like superfamily protein)

MapMan bin: Coenzyme metabolism > tetrapyrrol biosynthesis > 5-aminolevulinic acid formation > glutamyl-tRNA reductase regulation
Identifier: 7.12.1.3
Parent bin: Coenzyme metabolism > tetrapyrrol biosynthesis > 5-aminolevulinic acid formation
Child terms with annotated genes: Coenzyme metabolism > tetrapyrrol biosynthesis > 5-aminolevulinic acid formation > glutamyl-tRNA reductase regulation > regulatory factor (FLU) (1)
